One subsystem of Gut microbiome atlas model msp_1834, a genome-scale metabolic model of unclassified Prevotellaceae (metagenomic species pangenome msp_1834): 9 reactions.
The model file names no subsystems; reactions are grouped by the subsystem or pathway that their identifiers have in BiGG, VMH, KEGG or MetaCyc, so a group may be only a fragment of its pathway.

1. Palmitoyl-CoA:oxygen 2-oxidoreductase, EC 1.3.3.6, 1.3.99.3, 1.3.99.13, 1.3.99.-
   FADH2 + (2E)-Hexadecenoyl-CoA => FAD + Palmitoyl-CoA  (cytosol)

2. (S)-3-Hydroxybutanoyl-CoA hydro-lyase, EC 4.2.1.17
   (S)-3-Hydroxybutyryl-CoA <=> H2O + Crotonyl-CoA  (cytosol)

3. Butanoyl-CoA:oxygen 2-oxidoreductase, EC 1.3.3.6, 1.3.99.2, 1.3.99.3, 1.3.99.-
   Crotonyl-CoA + FADH2 => FAD + Butyryl-CoA  (cytosol)

4. Octanoyl-CoA:oxygen 2-oxidoreductase, EC 1.3.3.6, 1.3.99.3, 1.3.99.13, 1.3.99.-
   FADH2 + (2E)-Octenoyl-CoA => FAD + Octanoyl-CoA  (cytosol)

5. Lauroyl-CoA:(acceptor) 2,3-oxidoreductase, EC 1.3.3.6, 1.3.99.3, 1.3.99.13, 1.3.99.-
   FADH2 + (2E)-Dodecenoyl-CoA => FAD + Lauroyl-CoA  (cytosol)

6. Tetradecanoyl-CoA:(acceptor) 2,3-oxidoreductase, EC 1.3.3.6, 1.3.99.3, 1.3.99.13, 1.3.99.-
   FADH2 + (2E)-Tetradecenoyl-CoA => FAD + Myristoyl-CoA  (cytosol)

7. Hexanoyl-CoA:(acceptor) 2,3-oxidoreductase, EC 1.3.3.6, 1.3.99.2, 1.3.99.3, 1.3.99.13, 1.3.99.-
   FADH2 + (2E)-Hexenoyl-CoA => FAD + Hexanoyl-CoA  (cytosol)

8. Decanoyl-CoA:(acceptor) 2,3-oxidoreductase, EC 1.3.3.6, 1.3.99.3, 1.3.99.13, 1.3.99.-
   FADH2 + (2E)-Decenoyl-CoA => FAD + Decanoyl-CoA  (cytosol)

9. Rubredoxin:NAD+ oxidoreductase, EC 1.18.1.1, 1.18.1.4
   NAD + Reduced rubredoxin <=> NADH + H+ + Oxidized rubredoxin  (cytosol)

Subsystem: Fatty Acid Degradation